# Phytohormone action > signalling peptides > NCRP (non-cysteine-rich-peptide) category > CEP-peptide activity

Organism: Oryza sativa Japonica Group
Source: MapMan bin assignment (MapMan store resource 541)

Phytohormone action > signalling peptides > NCRP (non-cysteine-rich-peptide) category > CEP-peptide activity > CEP-precursor polypeptide (13):
- LOC107278581 (uncharacterized LOC107278581)
- LOC_Os05g11600
- LOC_Os03g27690
- LOC_Os05g11610
- LOC_Os09g28780
- LOC107278611 (uncharacterized LOC107278611)
- LOC_Os05g11620
- LOC_Os01g10640
- LOC_Os03g27680
- LOC_Os01g53010
- LOC_Os05g45380
- LOC_Os03g27740
- LOC_Os05g11580

Phytohormone action > signalling peptides > NCRP (non-cysteine-rich-peptide) category > CEP-peptide activity > CEP-peptide receptor (CEPR) (3):
- LOC4325091 (receptor protein-tyrosine kinase CEPR2)
- LOC4350138 (receptor protein-tyrosine kinase CEPR2)
- LOC4352873 (receptor protein-tyrosine kinase CEPR1)

Identifier: 11.10.1.3
Parent bin: Phytohormone action > signalling peptides > NCRP (non-cysteine-rich-peptide) category
Child terms with annotated genes: Phytohormone action > signalling peptides > NCRP (non-cysteine-rich-peptide) category > CEP-peptide activity > CEP-precursor polypeptide (13); Phytohormone action > signalling peptides > NCRP (non-cysteine-rich-peptide) category > CEP-peptide activity > CEP-peptide receptor (CEPR) (3)
